Organism: Paralteromonas sediminis. Proteins placed by automatic annotation (unreviewed entries).

Sub-pathway: protoheme from protoporphyrin-IX
Step 1 of 1: protoporphyrin ferrochelatase (EC 4.98.1.1); coproporphyrin ferrochelatase (EC 4.99.1.9). Genes: hemH (DRW07_15185, A0A3N5XXP1)
  heme b + 2 H(+) = protoporphyrin IX + Fe(2+) [RHEA:22584]
  Fe-coproporphyrin III + 2 H(+) = coproporphyrin III + Fe(2+) [RHEA:49572]

Not placed at a step:
Other members. Genes: DRW07_15890 (A0A3N5XY08)

Pathway: protoheme biosynthesis (porphyrin-containing compound metabolism) in Paralteromonas sediminis.
